Organism: Beta vulgaris subsp. vulgaris
Source: MapMan bin assignment (MapMan store resource 534)

Genes assigned to this bin (2):
- bv1_017390_ogpc
- bv8_184700_kzzh

MapMan bin: Protein biosynthesis > translation initiation > mRNA loading > eIF4F mRNA unwinding complex > component eIF4G
Identifier: 17.3.2.3.2
Parent bin: Protein biosynthesis > translation initiation > mRNA loading > eIF4F mRNA unwinding complex
